# Protein translocation > chloroplast > thylakoid membrane Sec1 translocation system

Organism: Triticum dicoccoides
Source: MapMan bin assignment (PLAZA 5.0)

Protein translocation > chloroplast > thylakoid membrane Sec1 translocation system > component SecA1 (2):
LOC119268101 TRIDC3BG032070

Protein translocation > chloroplast > thylakoid membrane Sec1 translocation system > component SecY1 (2):
LOC119301064, LOC119308589

Protein translocation > chloroplast > thylakoid membrane Sec1 translocation system > component SecE1 (2):
- TRIDC2AG039260
- TRIDC2BG042320

Identifier: 23.1.5
Parent bin: Protein translocation > chloroplast
Child terms with annotated genes: Protein translocation > chloroplast > thylakoid membrane Sec1 translocation system > component SecA1 (2); Protein translocation > chloroplast > thylakoid membrane Sec1 translocation system > component SecY1 (2); Protein translocation > chloroplast > thylakoid membrane Sec1 translocation system > component SecE1 (2)
